A KEGG organism pathway
Organism: Robiginitalea biformata (Prokaryotes > Bacteria > Bacteroidota > Robiginitalea)
The steps and any description are KEGG's general ones. This genome's genes are matched to them by orthology.

## Reactions
* L-Asparagine => L-Aspartate. L-Asparagine + H2O <=> L-Aspartate + Ammonia (R00485, EC 3.5.1.1). Catalysed by L-asparaginase: RB2501_03885.
* 3-Cyano-L-alanine => gamma-Glutamyl-beta-cyanoalanine. 3-Cyano-L-alanine + L-Glutamate <=> gamma-Glutamyl-beta-cyanoalanine + H2O (R03970, EC 2.3.2.2). Catalysed by gamma-glutamyltranspeptidase / glutathione hydrolase: RB2501_03385, RB2501_14579.
* 3-Aminopropiononitrile => gamma-Glutamyl-beta-aminopropiononitrile. 3-Aminopropiononitrile + L-Glutamate <=> gamma-Glutamyl-beta-aminopropiononitrile + H2O (R03971, EC 2.3.2.2). Catalysed by gamma-glutamyltranspeptidase / glutathione hydrolase: RB2501_03385, RB2501_14579.
* Dhurrin => (S)-4-Hydroxymandelonitrile. Dhurrin + H2O <=> (S)-4-Hydroxymandelonitrile + beta-D-Glucose (R10035, EC 3.2.1.21). Catalysed by beta-glucosidase: RB2501_10632, RB2501_00496.
* Glycine <=> L-Serine. 5,10-Methylenetetrahydrofolate + Glycine + H2O <=> Tetrahydrofolate + L-Serine (R00945, EC 2.1.2.1). Catalysed by glycine hydroxymethyltransferase: RB2501_15879.
* Prunasin => Mandelonitrile. Prunasin + H2O <=> Mandelonitrile + D-Glucose (R02558, EC 3.2.1.21). Catalysed by beta-glucosidase: RB2501_10632, RB2501_00496.
* Amygdalin => Prunasin. Prunasin + D-Glucose <=> Amygdalin + H2O (R02985, EC 3.2.1.21). Catalysed by beta-glucosidase: RB2501_10632, RB2501_00496.
* Lotaustralin => (2R)-2-Hydroxy-2-methylbutanenitrile. Lotaustralin + H2O <=> (2R)-2-Hydroxy-2-methylbutanenitrile + beta-D-Glucose (R10039, EC 3.2.1.21). Catalysed by beta-glucosidase: RB2501_10632, RB2501_00496.
* Linamarin => Acetone cyanohydrin. Linamarin + H2O <=> Acetone cyanohydrin + beta-D-Glucose (R10040, EC 3.2.1.21). Catalysed by beta-glucosidase: RB2501_10632, RB2501_00496.

Name of this pathway: Cyanoamino acid metabolism - Robiginitalea biformata
KEGG pathway rbi00460
Class: Metabolism > Metabolism of other amino acids
